Urate degradation in Vibrio pectenicida

Class: Purine metabolism. Proteins placed by automatic annotation (unreviewed entries).

Sub-pathway: (S)-allantoin from urate
Step 3 of 3: 2-oxo-4-hydroxy-4-carboxy-5-ureidoimidazoline decarboxylase (EC 4.1.1.97). Genes: uraD (EJA03_09475, A0A3R9L250)
  5-hydroxy-2-oxo-4-ureido-2,5-dihydro-1H-imidazole-5-carboxylate + H(+) = (S)-allantoin + CO2 [RHEA:26301]
